Organism: Clostridium putrefaciens. Proteins placed by automatic annotation (unreviewed entries).

Sub-pathway: FAD from FMN
Step 1 of 1: FAD synthase (EC 2.7.7.2); riboflavin kinase (EC 2.7.1.26). Genes: ribF (NCTC9836_01333, A0A381J8I1)
  FMN + ATP + H(+) = FAD + diphosphate [RHEA:17237]
  riboflavin + ATP = FMN + ADP + H(+) [RHEA:14357]

Pathway: FAD biosynthesis (cofactor biosynthesis) in Clostridium putrefaciens.
